# Biotin metabolism - Oxynema aestuarii
KEGG pathway oxy00780
Organism: Oxynema aestuarii (Prokaryotes > Bacteria > Cyanobacteriota > Oxynema)
Genes are placed on KEGG's reference pathway by orthology. The organism may not use every step.
Class: Metabolism > Metabolism of cofactors and vitamins

Biotin biosynthesis, BioU pathway, pimeloyl-ACP/CoA => biotin (module M00950, complete in this genome):
1. Pimeloyl-[acyl-carrier protein] => 8-Amino-7-oxononanoate. Pimeloyl-[acyl-carrier protein] + L-Alanine <=> 8-Amino-7-oxononanoate + Acyl-carrier protein + CO2 (R10124, EC 2.3.1.47). Catalysed by 8-amino-7-oxononanoate synthase: bioF (HCG48_23450).
2. New starting compound: Pimeloyl-CoA => 8-Amino-7-oxononanoate. Pimeloyl-CoA + L-Alanine <=> 8-Amino-7-oxononanoate + CoA + CO2 (R03210, EC 2.3.1.47). Catalysed by 8-amino-7-oxononanoate synthase: bioF.
3. 8-Amino-7-oxononanoate => 8-Amino-7-(carboxyamino)nonanoate. 8-Amino-7-oxononanoate + Protein lysine + CO2 <=> 8-Amino-7-(carboxyamino)nonanoate + [Protein]-(S)-2-amino-6-oxohexanoate (R12935, EC 2.6.1.121). Catalysed by 8-amino-7-oxononanoate carboxylating dehydrogenase: HCG48_24655.
4. 8-Amino-7-(carboxyamino)nonanoate => Dethiobiotin. 8-Amino-7-(carboxyamino)nonanoate + ATP <=> Dethiobiotin + ADP + Orthophosphate (R12934, EC 6.3.3.3). Catalysed by dethiobiotin synthetase: bioD (HCG48_04145).
5. Dethiobiotin => Biotin. Dethiobiotin + Sulfur donor + 2 S-Adenosyl-L-methionine + 2 e- + 2 H+ <=> Biotin + 2 L-Methionine + 2 5'-Deoxyadenosine (R01078, EC 2.8.1.6). Catalysed by biotin synthase: bioB (HCG48_25330).

Pimeloyl-ACP biosynthesis, BioC-BioH pathway, malonyl-ACP => pimeloyl-ACP (module M00572, partly present):
1. Malonyl-[acyl-carrier protein] => Malonyl-[acp] methyl ester. Reaction R09543. No gene is listed for this step.
2. Malonyl-[acp] methyl ester => 3-Ketoglutaryl-[acp] methyl ester. Malonyl-[acp] methyl ester + Malonyl-[acyl-carrier protein] <=> 3-Ketoglutaryl-[acp] methyl ester + CO2 + Acyl-carrier protein (R10115, EC 2.3.1.179). Catalysed by 3-oxoacyl-[acyl-carrier-protein] synthase II: fabF (HCG48_00320), HCG48_17165.
3. 3-Ketoglutaryl-[acp] methyl ester => 3-Hydroxyglutaryl-[acp] methyl ester. 3-Ketoglutaryl-[acp] methyl ester + NADPH + H+ <=> 3-Hydroxyglutaryl-[acp] methyl ester + NADP+ (R10116, EC 1.1.1.100). Catalysed by 3-oxoacyl-[acyl-carrier protein] reductase: fabG (HCG48_23065).
4. 3-Hydroxyglutaryl-[acp] methyl ester => Enoylglutaryl-[acp] methyl ester. 3-Hydroxyglutaryl-[acp] methyl ester <=> Enoylglutaryl-[acp] methyl ester + H2O (R10117, EC 4.2.1.59). Catalysed by 3-hydroxyacyl-[acyl-carrier-protein] dehydratase: fabZ (HCG48_23800).
5. Enoylglutaryl-[acp] methyl ester => Glutaryl-[acp] methyl ester. Enoylglutaryl-[acp] methyl ester + NADPH + H+ <=> Glutaryl-[acp] methyl ester + NADP+ (R10118, EC 1.3.1.10). Catalysed by enoyl-[acyl-carrier protein] reductase I: fabI (HCG48_19815).
6. Glutaryl-[acp] methyl ester => 3-Ketopimeloyl-[acp] methyl ester. Glutaryl-[acp] methyl ester + Malonyl-[acyl-carrier protein] <=> 3-Ketopimeloyl-[acp] methyl ester + CO2 + Acyl-carrier protein (R10119, EC 2.3.1.179). Catalysed by 3-oxoacyl-[acyl-carrier-protein] synthase II: fabF, HCG48_17165.
7. 3-Ketopimeloyl-[acp] methyl ester => 3-Hydroxypimeloyl-[acp] methyl ester. 3-Ketopimeloyl-[acp] methyl ester + NADPH + H+ <=> 3-Hydroxypimeloyl-[acp] methyl ester + NADP+ (R10120, EC 1.1.1.100). Catalysed by 3-oxoacyl-[acyl-carrier protein] reductase: fabG.
8. 3-Hydroxypimeloyl-[acp] methyl ester => Enoylpimeloyl-[acp] methyl ester. 3-Hydroxypimeloyl-[acp] methyl ester <=> Enoylpimeloyl-[acp] methyl ester + H2O (R10121, EC 4.2.1.59). Catalysed by 3-hydroxyacyl-[acyl-carrier-protein] dehydratase: fabZ.
9. Enoylpimeloyl-[acp] methyl ester => Pimeloyl-[acyl-carrier protein] methyl ester. Enoylpimeloyl-[acp] methyl ester + NADPH + H+ <=> Pimeloyl-[acyl-carrier protein] methyl ester + NADP+ (R10122, EC 1.3.1.10). Catalysed by enoyl-[acyl-carrier protein] reductase I: fabI.
10. Pimeloyl-[acyl-carrier protein] methyl ester => Pimeloyl-[acyl-carrier protein]. Reaction R09725. No gene is listed for this step.

Further reactions:
7,8-Diaminononanoate => Dethiobiotin. ATP + 7,8-Diaminononanoate + CO2 <=> ADP + Orthophosphate + Dethiobiotin (R03182, EC 6.3.3.3). Catalysed by dethiobiotin synthetase: bioD.
Biotin => Biotinyl-5'-AMP. ATP + Biotin <=> Diphosphate + Biotinyl-5'-AMP (R01074, EC 6.3.4.15). Catalysed by BirA family transcriptional regulator, biotin operon repressor / biotin---[acetyl-CoA-carboxylase] ligase: HCG48_16060.
Biotinyl-5'-AMP => Holo-[carboxylase]. Biotinyl-5'-AMP + Apo-[carboxylase] <=> AMP + Holo-[carboxylase] (R05145, EC 6.3.4.15). Catalysed by BirA family transcriptional regulator, biotin operon repressor / biotin---[acetyl-CoA-carboxylase] ligase: HCG48_16060.

Modules complete in this genome:
Biotin biosynthesis, BioU pathway, pimeloyl-ACP/CoA => biotin (M00950)
